chorismate biosynthesis I

Organism: Mimulus guttatus
Source: MguttatusCyc enzyme list, placed on PMN pathways by enzyme name (computationally predicted pathway/genome database)

Reaction steps:
[3-dehydroquinate biosynthesis I]
1. phosphoenolpyruvate + D-erythrose 4-phosphate + H2O => 3-deoxy-D-arabino-heptulosonate 7-phosphate + phosphate (EC 2.5.1.54; DAHPSYN-RXN)
   enzyme: 3-deoxy-7-phosphoheptulonate synthase, encoded by Migut.L00148, Migut.N01080, Migut.N02885
2. 3-deoxy-D-arabino-heptulosonate 7-phosphate => 3-dehydroquinate + phosphate (EC 4.2.3.4; 3-DEHYDROQUINATE-SYNTHASE-RXN)
   enzyme: 3-dehydroquinate synthase, encoded by Migut.C00533
[chorismate biosynthesis from 3-dehydroquinate]
3. 3-dehydroquinate => H2O + 3-dehydroshikimate (EC 4.2.1.10; 3-DEHYDROQUINATE-DEHYDRATASE-RXN)
   enzyme: 3-dehydroquinate dehydratase, encoded by Migut.L00292
4. H+ + 3-dehydroshikimate + NADPH => shikimate + NADP+ (EC 1.1.1.25; SHIKIMATE-5-DEHYDROGENASE-RXN)
   enzyme: shikimate dehydrogenase, encoded by Migut.L00292
5. shikimate + ATP => H+ + shikimate 3-phosphate + ADP (EC 2.7.1.71; SHIKIMATE-KINASE-RXN)
   enzyme: shikimate kinase, encoded by Migut.H02438
6. shikimate 3-phosphate + phosphoenolpyruvate => 5-enolpyruvoyl-shikimate 3-phosphate + phosphate (EC 2.5.1.19; 2.5.1.19-RXN)
   enzyme: 3-phosphoshikimate 1-carboxyvinyltransferase, encoded by Migut.B01621
7. 5-enolpyruvoyl-shikimate 3-phosphate => phosphate + chorismate (EC 4.2.3.5; CHORISMATE-SYNTHASE-RXN)
   enzyme: chorismate synthase, encoded by Migut.F01773, Migut.F01774

Genes (9): Migut.L00148, Migut.N01080, Migut.N02885, Migut.C00533, Migut.L00292, Migut.H02438, Migut.B01621, Migut.F01773, Migut.F01774

Identifier: ARO-PWY
Synonyms: aromatic amino acid biosynthesis; shikimate pathway
Pathway class: Chorismate Biosynthesis
Sub-pathways: chorismate biosynthesis from 3-dehydroquinate; 3-dehydroquinate biosynthesis I
Linked pathways: D-erythrose 4-phosphate -> pentose phosphate pathway (non-oxidative branch)
Evidence in the reference record: computational

Summary (from the reference record of this pathway):
Chorismate is an important intermediate that leads to the biosyntrhesis of several essential metabolites, including the aromatic amino acids L-phenylalanine, L-tyrosine and L-tryptophan, vitamins E and K, ubiquinone and certain siderophores [PMID 4200844, 2279393]. In this pathway, which is often referred to as the shikimate pathway, chorismate is synthesized from the central metabolite D-erythrose 4-phosphate. The pathway is found in prokaryotes (mostly bacteria) and several eukaryotes, including ascomycete fungi, apicomplexans, plants and algae [PMID 16963634]. The presence of the pathway in many parasites and pathogens, but not in metazoa, makes it a prime drug target [PMID 17348836]. The broad-spectrum systemic herbicide glyphosate, which is used to kill weeds (known best under the tradename Roundup) is an inhibitor of the enzyme 5-enolpyruvylshikimate-3-phosphate synthase (EC 2.5.1.19), which catalyzes a reaction in the pathway (the condensation of shikimate 3-phosphate and phosphoenolpyruvate to form 5-enolpyruvoyl-shikimate 3-phosphate). The organization and structure of the shikimate pathway enzymes varies between taxonomic groups [PMID 2824247], with a differential distribution of fused genes. In most prokaryotes the seven shikimate pathway enzymes are encoded as separate polypeptides. The plant enzymes (which are nucleus encoded, but assumed to function within the plastid) are also encoded as separate polypeptides, with the exception of AroD and AroE that have fused to a single bifunctional polypeptide. In contrast, all fungi, as well as the apicomplexan Toxoplasma gondii, possess a pentafunctional supergene which includes conserved domains homologous to the genes (in fusion order) AroB, AroA, AroL/K, AroD, and AroE [PMID 2825635, 14711585]. In Escherichia coli, the first reaction in the pathway is catalyzed by three separate enzymes, each of which is subject to feedback inhibition by one of the three amino acids that are synthesized from chorismate - L-phenylalanine, L-tyrosine and L-tryptophan. The enzyme subject to regulation by tryptophan (encoded by aroH) cannot be inhibited more than 60 percent, ensuring that sufficient enzymatic activity is present to permit synthesis of the other four metabolites synthesized from chorismate even in the presence of all three amino acids.
